CTP biosynthesis via salvage pathway in Neotamlana nanhaiensis

Class: Pyrimidine metabolism. Proteins placed by automatic annotation (unreviewed entries).

Sub-pathway: CTP from cytidine
Step 1 of 3: uridine/cytidine kinase (EC 2.7.1.48). Genes: PK35_00920 (A0A0D7W6S2)
  uridine + ATP = UMP + ADP + H(+) [RHEA:16825]
  cytidine + ATP = CMP + ADP + H(+) [RHEA:24674]
